Organism: Schrenkiella parvula
Source: MapMan bin assignment (PLAZA 5.0)

EC_1 oxidoreductases (312):
Sp1g00320, Sp1g00480, Sp1g01100, Sp1g03155, Sp1g03160, Sp1g03190, Sp1g03200, Sp1g05360, Sp1g05370, Sp1g06180, Sp1g08010, Sp1g10230, Sp1g10400, Sp1g11300, Sp1g11620, Sp1g11630, Sp1g11640, Sp1g11670, Sp1g12200, Sp1g15130, Sp1g15140, Sp1g16130, Sp1g16240, Sp1g17410, Sp1g17470,
Sp1g18140, Sp1g19400, Sp1g20470, Sp1g22300, Sp1g22310, Sp1g22370, Sp1g23250, Sp1g26350, Sp1g26600, Sp1g26610, Sp1g26620, Sp1g26650, Sp1g26990, Sp1g27770, Sp1g29930, Sp1g29980, Sp1g30060, Sp1g31990, Sp1g32170, Sp1g33460, Sp1g34890, Sp1g36530, Sp1g37370, Sp1g37710, Sp1g38300,
Sp1g39370, Sp1g39390, Sp1g39410, Sp1g41550, Sp1g41560, Sp1g41880, Sp2g01470, Sp2g04010, Sp2g04020, Sp2g04030, Sp2g04040, Sp2g04650, Sp2g05880, Sp2g08320, Sp2g08330, Sp2g09200, Sp2g09230, Sp2g09240, Sp2g09260, Sp2g09270, Sp2g15010, Sp2g15340, Sp2g15370, Sp2g15380, Sp2g15390,
Sp2g15400, Sp2g15410, Sp2g15420, Sp2g15430, Sp2g15440, Sp2g15450, Sp2g15460, Sp2g15470, Sp2g15480, Sp2g15630, Sp2g15640, Sp2g17390, Sp2g18520, Sp2g18800, Sp2g22350, Sp2g22390, Sp2g24710, Sp2g25030, Sp2g25600, Sp2g29350, Sp2g29740, Sp3g02120, Sp3g05630, Sp3g07600, Sp3g09470,
Sp3g11580, Sp3g11590, Sp3g12390, Sp3g12880, Sp3g12890, Sp3g12900, Sp3g12910, Sp3g12920, Sp3g13820, Sp3g13830, Sp3g17100, Sp3g17110, Sp3g18105, Sp3g18110, Sp3g18120, Sp3g20160, Sp3g22780, Sp3g27400, Sp3g30980, Sp3g31160, Sp3g31920, Sp4g00890, Sp4g01000, Sp4g01840, Sp4g02230,
Sp4g02250, Sp4g03120, Sp4g03180, Sp4g12040, Sp4g12050, Sp4g12060, Sp4g12070, Sp4g12080, Sp4g12085, Sp4g12090, Sp4g12160, Sp4g12800, Sp4g13260, Sp4g13270, Sp4g15980, Sp4g17080, Sp4g17090, Sp4g20130, Sp4g20140, Sp4g20160, Sp4g20530, Sp4g21040, Sp4g22690, Sp4g24430, Sp4g24620,
Sp4g24970, Sp4g25810, Sp4g26890, Sp4g27540, Sp4g27590, Sp4g27600, Sp4g27610, Sp4g27620, Sp4g27630, Sp4g28620, Sp4g28710, Sp5g01470, Sp5g02150, Sp5g02320, Sp5g02930, Sp5g03290, Sp5g03470, Sp5g05930, Sp5g06080, Sp5g06560, Sp5g08520, Sp5g09030, Sp5g09040, Sp5g09050, Sp5g09060,
Sp5g09350, Sp5g11950, Sp5g12480, Sp5g13730, Sp5g13740, Sp5g13760, Sp5g16830, Sp5g19200, Sp5g21000, Sp5g22040, Sp5g24090, Sp5g26210, Sp5g26340, Sp5g27740, Sp5g28270, Sp5g29340, Sp5g30260, Sp5g30430, Sp5g30450, Sp5g30910, Sp5g31290, Sp5g31610, Sp5g31840, Sp5g33590, Sp5g33640,
Sp5g35490, Sp6g03700, Sp6g05130, Sp6g05260, Sp6g05270, Sp6g05280, Sp6g11760, Sp6g13200, Sp6g13510, Sp6g13640, Sp6g14620, Sp6g18990, Sp6g20360, Sp6g21240, Sp6g23410, Sp6g23420, Sp6g24020, Sp6g24030, Sp6g24330, Sp6g27140, Sp6g27150, Sp6g27290, Sp6g28110, Sp6g29260, Sp6g29440,
Sp6g29620, Sp6g29810, Sp6g31360, Sp6g32840, Sp6g33450, Sp6g33970, Sp6g35380, Sp6g35970, Sp6g36850, Sp6g36990, Sp6g37000, Sp6g37260, Sp6g37430, Sp6g38400, Sp6g38410, Sp6g39470, Sp6g40930, Sp7g00990, Sp7g01000, Sp7g01260, Sp7g03600, Sp7g03810, Sp7g06090, Sp7g09440, Sp7g10800,
Sp7g11400, Sp7g12040, Sp7g12870, Sp7g13500, Sp7g13520, Sp7g13540, Sp7g13550, Sp7g14050, Sp7g14120, Sp7g14840, Sp7g15310, Sp7g17340, Sp7g17350, Sp7g18740, Sp7g18870, Sp7g18880, Sp7g18900, Sp7g18910, Sp7g18920, Sp7g18930, Sp7g18950, Sp7g19290, Sp7g19720, Sp7g20200, Sp7g20700,
Sp7g21270, Sp7g23260, Sp7g23320, Sp7g27540, Sp7g29760, Sp7g31070, Sp7g32020, Sp7g32330, Sp7g33990, Sp7g34630, Sp7g34980, Sp7g34990, Sp7g35000, Sp7g35010, Sp7g35020, Sp7g35030, Sp7g35610, Sp7g35620, Sp7g35630, Sp7g36060, Sp7g36370, Sp7g36390, Sp7g36400, Sp7g36410, Sp7g36550,
Sp7g36610, Sp7g37350, SpUn0004_0240, SpUn0028_0060, SpUn0236_0010, SpUn0236_0020, SpUn0354_0010, SpUn0440_0010, SpUn0536_0010, SpUn0536_0020, SpUn0541_0010, SpUn1491_0010

EC_2 transferases (348):
Sp7g26850, Sp4g04620, Sp4g20470, Sp4g05930, Sp3g33110, Sp1g13160, Sp2g01450, Sp6g24360, Sp1g34570, Sp7g04060, Sp1g05170, Sp5g20080, Sp4g04250, Sp4g10870, Sp1g09820, Sp5g21900, Sp1g38480, Sp4g22730, Sp5g15720, Sp2g10260, Sp3g14870, Sp6g38350, Sp1g04500, Sp1g37940, Sp6g21330,
Sp4g19250, Sp1g28090, Sp4g12450, Sp1g15850, Sp7g13510, Sp5g21360, SpUN0954_0010, Sp5g21950, Sp1g38560, Sp7g02830, SpUn1716_0010, Sp2g15250, Sp5g15280, Sp6g19230, Sp5g15730, Sp7g21240, Sp4g04610, Sp5g16390, Sp4g02010, Sp4g12750, Sp1g18770, Sp1g27830, Sp6g06030, Sp2g14600, SpUn0101_0010,
Sp3g09600, SpUn0341_0010, Sp6g23980, Sp5g01960, Sp3g02610, Sp3g14380, Sp4g17620, Sp6g16090, Sp1g36070, Sp4g27360, Sp1g19880, Sp5g20600, Sp2g18020, Sp3g07430, Sp7g27545, Sp4g15190, Sp1g19850, Sp2g03080, Sp4g11820, Sp2g29530, Sp1g37950, Sp4g25920, Sp4g11780, Sp4g09610, Sp1g38440,
Sp6g37020, Sp2g28940, SpUn0444_0020, Sp1g24660, Sp6g19240, Sp2g20300, SpUn0765_0010, Sp1g21220, Sp1g27290, Sp7g13730, Sp7g03980, Sp4g19060, Sp4g13770, Sp6g11430, Sp2g28650, Sp3g15890, Sp6g03790, Sp2g16070, SpUn1438_0010, Sp1g10840, Sp5g31930, Sp2g02660, Sp5g23050, SpUn1948_0010, Sp4g18870,
Sp5g31950, Sp2g17690, Sp3g19470, Sp3g27750, Sp6g37010, Sp2g11180, Sp7g00390, Sp7g16330, Sp1g23730, Sp2g29540, Sp1g15370, Sp5g15460, SpUn0027_0130, Sp2g28830, Sp4g14170, Sp3g29930, Sp1g23840, Sp1g23380, Sp1g25590, Sp1g20170, Sp5g20100, Sp7g23840, Sp7g32920, Sp1g06000, Sp4g26630,
Sp5g21670, Sp2g06080, Sp7g13740, Sp5g32710, Sp3g24880, Sp5g24330, Sp6g04350, Sp6g20210, Sp4g12780, Sp6g31070, Sp5g15260, Sp4g01730, Sp6g16070, Sp7g28150, Sp1g19870, Sp1g38470, Sp6g32190, Sp5g21640, SpUn0683_0010, Sp4g12430, Sp4g22290, Sp5g06755, SpUn1029_0010, Sp6g21350, Sp1g25600,
Sp7g34140, Sp2g18030, SpUn0038_0030, Sp5g21650, Sp5g29020, Sp4g24500, Sp4g02350, Sp2g01440, Sp1g03030, Sp4g10590, Sp5g32700, Sp5g16590, Sp1g29100, Sp5g16600, Sp5g25600, Sp1g10160, Sp4g11810, Sp6g19530, Sp2g20310, Sp1g38430, Sp7g03950, Sp1g12250, Sp3g20040, Sp1g18780, Sp5g11880,
Sp6g26680, Sp3g28650, Sp6g16080, Sp5g15270, Sp1g23370, Sp5g21070, Sp2g03470, Sp1g02390, Sp5g21690, Sp6g06670, Sp6g37030, Sp7g11910, Sp1g35030, Sp4g24190, Sp4g17400, SpUn0190_0010, Sp4g23300, Sp6g04220, Sp6g21340, Sp7g27790, Sp6g05590, Sp1g19860, Sp7g03310, Sp5g15300, SpUn0013_0070,
Sp6g35870, Sp5g15010, Sp5g16570, Sp1g06010, Sp7g17710, Sp7g18380, Sp1g38860, Sp1g28590, Sp5g13390, Sp4g01620, Sp4g04750, Sp7g13910, Sp5g15480, Sp3g03760, Sp6g26120, Sp4g02240, Sp1g38260, Sp6g19360, Sp5g06220, Sp4g19050, Sp5g34030, SpUn0010_0150, SpUn0007_0100, Sp6g08090, Sp6g30130,
Sp5g18710, Sp4g19040, Sp7g27100, Sp7g23830, Sp3g06610, Sp2g03070, Sp3g19460, Sp7g02860, Sp5g04920, Sp1g04820, Sp6g12470, Sp6g05980, Sp6g39700, SpUn0325_0010, Sp5g11900, Sp1g38500, Sp6g34520, Sp2g19000, Sp5g10280, Sp7g30310, Sp5g14630, Sp5g04930, Sp2g17040, Sp7g34430, Sp6g19250,
Sp5g11890, Sp1g28100, Sp5g16350, Sp1g04520, Sp7g32800, Sp6g25800, Sp1g04400, Sp1g06020, Sp1g09010, Sp1g28030, Sp2g14580, Sp4g02260, Sp7g22640, Sp2g04290, Sp2g24100, Sp7g13810, SpUn0322_0010, Sp6g29220, Sp6g01050, Sp6g16060, Sp7g10610, Sp2g28040, Sp2g23960, Sp3g22650, SpUn0314_0010,
Sp2g05340, Sp1g33950, Sp1g35380, Sp4g12730, Sp6g01180, Sp3g19750, Sp6g30040, Sp7g00670, Sp6g09410, Sp3g32600, Sp6g39420, Sp7g03860, Sp1g00890, Sp6g38360, Sp2g09540, Sp4g10470, Sp3g32070, Sp3g27160, Sp3g19780, Sp5g15030, Sp6g03250, Sp7g03870, Sp6g21280, Sp7g11970, Sp1g21580,
Sp7g10440, Sp3g01160, Sp2g28600, Sp2g20200, Sp5g13700, Sp7g05000, Sp1g09200, SpUn0479_0010, Sp5g09330, Sp3g30170, Sp1g24360, Sp7g35450, Sp7g13720, Sp5g15020, Sp2g13270, Sp3g32290, Sp7g13490, Sp5g06760, Sp3g21440, Sp1g28500, Sp1g38490, Sp2g04510, Sp2g07540, Sp2g03310, Sp1g19830,
Sp4g12740, Sp1g20580, Sp6g35760, Sp6g01070, Sp3g19590, SpUn1105_0010, Sp7g28170, Sp5g09170, Sp6g19260, Sp6g30700, Sp1g29030, Sp6g21740, Sp6g37040, Sp4g19030, Sp3g07440, SpUn0654_0010, Sp5g06170, Sp5g25920, Sp5g21680, Sp6g19270, Sp3g18180, Sp1g20570, Sp1g39960

EC_3 hydrolases (203):
Sp1g01530, Sp1g01760, Sp1g05070, Sp1g07620, Sp1g09330, Sp1g09860, Sp1g17070, Sp1g18120, Sp1g20890, Sp1g22220, Sp1g25940, Sp1g26980, Sp1g33670, Sp1g33680, Sp1g35060, Sp1g39020, Sp2g01380, Sp2g02710, Sp2g02760, Sp2g04160, Sp2g05280, Sp2g07240, Sp2g09670, Sp2g12060, Sp2g15840,
Sp2g18540, Sp2g18910, Sp2g19550, Sp2g19590, Sp2g23010, Sp2g24740, Sp2g27470, Sp2g27860, Sp2g29190, Sp2g30540, Sp3g02070, Sp3g02620, Sp3g02990, Sp3g03050, Sp3g03930, Sp3g04230, Sp3g05740, Sp3g06270, Sp3g06750, Sp3g06760, Sp3g06770, Sp3g07640, Sp3g08620, Sp3g14060, Sp3g14070,
Sp3g14120, Sp3g15090, Sp3g16190, Sp3g16200, Sp3g21340, Sp3g21350, Sp3g21480, Sp3g22140, Sp3g22170, Sp3g22940, Sp3g24260, Sp3g25340, Sp3g29420, Sp3g32890, Sp4g01460, Sp4g02800, Sp4g04300, Sp4g09380, Sp4g10310, Sp4g10900, Sp4g11280, Sp4g11290, Sp4g12100, Sp4g15240, Sp4g15250,
Sp4g16820, Sp4g17660, Sp4g21900, Sp4g23810, Sp4g25940, Sp4g25950, Sp4g25960, Sp4g25970, Sp4g25980, Sp4g26520, Sp4g26530, Sp4g26540, Sp4g26550, Sp4g26560, Sp4g26570, Sp4g26580, Sp4g27530, Sp4g29670, Sp5g00770, Sp5g00780, Sp5g00810, Sp5g01260, Sp5g01560, Sp5g01910, Sp5g02890,
Sp5g03070, Sp5g03080, Sp5g03090, Sp5g03280, Sp5g05330, Sp5g05340, Sp5g05350, Sp5g06100, Sp5g06190, Sp5g06700, Sp5g07040, Sp5g12910, Sp5g13090, Sp5g13370, Sp5g14690, Sp5g14700, Sp5g14710, Sp5g14720, Sp5g15130, Sp5g15980, Sp5g18220, Sp5g20490, Sp5g23340, Sp5g25590, Sp5g31060,
Sp5g31270, Sp5g32960, Sp5g32970, Sp5g35630, Sp5g35660, Sp6g00630, Sp6g01740, Sp6g13820, Sp6g16520, Sp6g17110, Sp6g18370, Sp6g19780, Sp6g19900, Sp6g20170, Sp6g22310, Sp6g23570, Sp6g23580, Sp6g23660, Sp6g23920, Sp6g23930, Sp6g24090, Sp6g24340, Sp6g26020, Sp6g26100, Sp6g27030,
Sp6g27230, Sp6g29390, Sp6g30020, Sp6g31670, Sp6g31890, Sp6g34570, Sp6g34575, Sp6g37940, Sp6g39370, Sp7g00240, Sp7g05620, Sp7g07890, Sp7g10940, Sp7g11500, Sp7g11880, Sp7g12660, Sp7g14770, Sp7g15750, Sp7g15940, Sp7g16700, Sp7g16710, Sp7g16720, Sp7g17020, Sp7g17880, Sp7g18320,
Sp7g19730, Sp7g20240, Sp7g21400, Sp7g21780, Sp7g22710, Sp7g24160, Sp7g27240, Sp7g29020, Sp7g30140, Sp7g30150, Sp7g30160, Sp7g30670, Sp7g31140, Sp7g32270, Sp7g33450, Sp7g34420, Sp7g37520, SpUn0003_0380, SpUn0037_0010, SpUn0413_0010, SpUn0466_0010, SpUn0581_0010, SpUn0786_0010, SpUn0966_0010, SpUn1137_0010,
SpUn1228_0010, SpUn1292_0010, SpUn1305_0010

EC_4 lyases (27):
Sp1g07120, Sp1g10210, Sp1g25710, Sp2g01640, Sp2g15055, Sp3g07890, Sp3g21170, Sp4g01830, Sp4g18820, Sp4g23590, Sp4g23600, Sp5g03630, Sp5g05550, Sp5g05560, Sp5g05570, Sp5g07280, Sp5g09370, Sp5g10790, Sp5g10800, Sp5g29210, Sp5g29220, Sp5g29230, Sp5g29240, Sp6g13910, Sp6g23170,
SpUn0047_0050, SpUn0247_0040

EC_5 isomerases (10):
Sp1g08370 Sp5g32200 Sp6g19340 Sp4g29270 Sp3g05610 Sp1g21840 Sp1g38950 Sp3g07040 Sp1g18980 Sp4g25300

EC_6 ligases (5):
Sp1g36280, Sp2g00330, Sp4g29210, Sp6g06430, Sp7g21800

MapMan bin: Enzyme classification
Identifier: 50
Child terms with annotated genes: Enzyme classification > EC_1 oxidoreductases (312); Enzyme classification > EC_2 transferases (348); Enzyme classification > EC_3 hydrolases (203); Enzyme classification > EC_4 lyases (27); Enzyme classification > EC_5 isomerases (10); Enzyme classification > EC_6 ligases (5)
